# Coenzyme metabolism > NAD/NADP biosynthesis

Organism: Carpinus fangiana
Source: MapMan bin assignment (PLAZA 5.0)

Coenzyme metabolism > NAD/NADP biosynthesis > de-novo pathway (4):
- Cfa007423
- Cfa008602
- Cfa008568
- Cfa019232

Coenzyme metabolism > NAD/NADP biosynthesis > Preiss-Handler salvage pathway (5):
- Cfa006878
- Cfa005744
- Cfa005742
- Cfa008745
- Cfa004034

Coenzyme metabolism > NAD/NADP biosynthesis > nicotinamide/nicotinate mononucleotide adenylyltransferase (2):
- Cfa025186
- Cfa020188

Coenzyme metabolism > NAD/NADP biosynthesis > NAD synthase (2):
Cfa011961 Cfa024512

Coenzyme metabolism > NAD/NADP biosynthesis > NAD kinase (5):
- Cfa009791
- Cfa018126
- Cfa019519
- Cfa021407
- Cfa025924

Coenzyme metabolism > NAD/NADP biosynthesis > NAD homeostasis (1):
- Cfa016464

Identifier: 7.9
Parent bin: Coenzyme metabolism
Child terms with annotated genes: Coenzyme metabolism > NAD/NADP biosynthesis > de-novo pathway (4); Coenzyme metabolism > NAD/NADP biosynthesis > Preiss-Handler salvage pathway (5); Coenzyme metabolism > NAD/NADP biosynthesis > nicotinamide/nicotinate mononucleotide adenylyltransferase (2); Coenzyme metabolism > NAD/NADP biosynthesis > NAD synthase (2); Coenzyme metabolism > NAD/NADP biosynthesis > NAD kinase (5); Coenzyme metabolism > NAD/NADP biosynthesis > NAD homeostasis (1)
